4-aminobutanoate degradation in Gossypium mustelinum

Class: Amino-acid degradation. Proteins placed by automatic annotation (unreviewed entries).

Member: succinate-semialdehyde dehydrogenase (NAD(+)) (EC 1.2.1.24); succinate-semialdehyde dehydrogenase [NAD(P)(+)] (EC 1.2.1.16). Genes: E1A91_D01G109600v1 (A0A5D2W5M9), E1A91_A01G104300v1 (A0A5D3AE33)
  succinate semialdehyde + NAD(+) + H2O = succinate + NADH + 2 H(+) [RHEA:13217]
